# Protein homeostasis > ubiquitin-proteasome system > ubiquitin-fold protein conjugation > RUB/NEDD8 conjugation (neddylation) > RUB ligase E3 activities > RUB ligase E3 protein (DCN1)

Organism: Acer truncatum
Source: MapMan bin assignment (PLAZA 5.0)

Genes assigned to this bin (1):
- Atru.chr1.77

Identifier: 19.2.2.3.4.2
Parent bin: Protein homeostasis > ubiquitin-proteasome system > ubiquitin-fold protein conjugation > RUB/NEDD8 conjugation (neddylation) > RUB ligase E3 activities
